Pathway: Taurine and hypotaurine metabolism - Mycobacterium basiliense
KEGG pathway mbai00430
Organism: Mycobacterium basiliense (Prokaryotes > Bacteria > Actinomycetota > Mycobacterium)
The steps and any description are KEGG's general ones. This genome's genes are matched to them by orthology.
Class: Metabolism > Metabolism of other amino acids

[Phosphate acetyltransferase-acetate kinase pathway, acetyl-CoA => acetate (module M00579, complete in this genome)]
Step 1: Acetyl-CoA <=> Acetyl phosphate. Acetyl-CoA + Orthophosphate <=> CoA + Acetyl phosphate (R00230, EC 2.3.1.8). Catalysed by phosphate acetyltransferase: pta (MB901379_00592).
Step 2: Acetyl phosphate <=> Acetate. ATP + Acetate <=> ADP + Acetyl phosphate (R00315, EC 2.7.2.1). Catalysed by acetate kinase: ackA (MB901379_00593).

[Further reactions]
L-Cysteate => Taurine. L-Cysteate <=> Taurine + CO2 (R01682, EC 4.1.1.15). Catalysed by glutamate decarboxylase: gadB (MB901379_00983).
L-Glutamate => 2-Oxoglutarate. L-Glutamate + NAD+ + H2O <=> 2-Oxoglutarate + Ammonia + NADH + H+ (R00243, EC 1.4.1.2). Catalysed by glutamate dehydrogenase: gdh (MB901379_03390).
Taurine => 5-L-Glutamyl-taurine. (5-L-Glutamyl)-peptide + Taurine <=> Peptide + 5-L-Glutamyl-taurine (R01687, EC 2.3.2.2). Catalysed by gamma-glutamyltranspeptidase / glutathione hydrolase: ywrD (MB901379_04308).
L-Alanine <=> Pyruvate. L-Alanine + NAD+ + H2O <=> Pyruvate + Ammonia + NADH + H+ (R00396, EC 1.4.1.1). Catalysed by alanine dehydrogenase: ald_1 (MB901379_01749).
3-Sulfino-L-alanine => Hypotaurine. 3-Sulfino-L-alanine <=> Hypotaurine + CO2 (R02466, EC 4.1.1.15). Catalysed by glutamate decarboxylase: gadB.

[Modules complete in this genome]
Phosphate acetyltransferase-acetate kinase pathway, acetyl-CoA => acetate (M00579)
